Lipid metabolism > fatty acid biosynthesis > plastidial fatty acid synthase (ptFAS) system > enoyl-ACP reductase (ER)
Aquilegia oxysepala, MapMan bin assignment (PLAZA 5.0)

Identifier: 5.1.4.5
Parent bin: Lipid metabolism > fatty acid biosynthesis > plastidial fatty acid synthase (ptFAS) system

Genes assigned to this bin (3):
- Aqoxy2G00081
- Aqoxy1G00035
- Aqoxy148s002
